Nucleotide excision repair - Affinundibacterium cyanobacteriorum
KEGG pathway ucy03420
Organism: Affinundibacterium cyanobacteriorum (Prokaryotes > Bacteria > Betaproteobacteria > Affinundibacterium)
The steps and any description are KEGG's general ones. This genome's genes are matched to them by orthology.
Only part of this genome's gene assignments is listed here.
Class: Genetic Information Processing > Replication and repair

Nucleotide excision repair (NER) is a mechanism to recognize and repair bulky DNA damage caused by compounds, environmental carcinogens, and exposure to UV-light. In humans hereditary defects in the NER pathway are linked to at least three diseases: xeroderma pigmentosum (XP), Cockayne syndrome (CS), and trichothiodystrophy (TTD). The repair of damaged DNA involves at least 30 polypeptides within two different sub-pathways of NER known as transcription-coupled repair (TCR-NER) and global genome repair (GGR-NER). TCR refers to the expedited repair of lesions located in the actively transcribed strand of genes by RNA polymerase II (RNAP II). In GGR-NER the first step of damage recognition involves XPC-hHR23B complex together with XPE complex (in prokaryotes, uvrAB complex). The following steps of GGR-NER and TCR-NER are similar.

Genes
- ligA (RF679_09145): DNA ligase (NAD+) [K01972; EC 6.5.1.2]
- polA (RF679_14580): DNA polymerase I [K02335; EC 2.7.7.7]
- uvrA (RF679_17080): excinuclease ABC subunit A [K03701]
- uvrB (RF679_11010): excinuclease ABC subunit B [K03702]
- uvrC (RF679_10675): excinuclease ABC subunit C [K03703]
- mfd (RF679_09930): transcription-repair coupling factor (superfamily II helicase) [K03723; EC 5.6.2.4]
